Pathway: Quorum sensing - Ningiella algicola
KEGG pathway nix02024
Organism: Ningiella algicola (Prokaryotes > Bacteria > other Gammaproteobacteria > Ningiella)
Genes are placed on KEGG's reference pathway by orthology. The organism may not use every step.
Only part of this genome's gene assignments is listed here.
Class: Cellular Processes > Cellular community - prokaryotes

Genes:
- secG (PN836_005070): preprotein translocase subunit SecG [K03075]
